Organism: Ptilorrhoa leucosticta. Proteins placed by automatic annotation (unreviewed entries).

Member: hyaluronan synthase (EC 2.4.1.212). Genes: Has2 (PTILEU_R10517, A0A7K8LV08)
  N-acetyl-beta-D-glucosaminyl-(1->4)-[hyaluronan](n) + UDP-alpha-D-glucuronate = [hyaluronan](n+1) + UDP + H(+) [RHEA:12528]
  [hyaluronan](n) + UDP-N-acetyl-alpha-D-glucosamine = N-acetyl-beta-D-glucosaminyl-(1->4)-[hyaluronan](n) + UDP + H(+) [RHEA:20465]

Pathway: hyaluronan biosynthesis (glycan biosynthesis) in Ptilorrhoa leucosticta.
